Organism: Orlajensenia flava. Proteins placed by automatic annotation (unreviewed entries).

Member: apolipoprotein N-acyltransferase (EC 2.3.1.269). Genes: lnt (E6C70_03115, A0A4S4FXV2)
  N-terminal S-1,2-diacyl-sn-glyceryl-L-cysteinyl-[lipoprotein] + a glycerophospholipid = N-acyl-S-1,2-diacyl-sn-glyceryl-L-cysteinyl-[lipoprotein] + a 2-acyl-sn-glycero-3-phospholipid + H(+) [RHEA:48228]

Pathway: lipoprotein biosynthesis (N-acyl transfer) (protein modification) in Orlajensenia flava.
